Coenzyme A biosynthesis in Paludisphaera borealis

Class: Cofactor biosynthesis. Proteins placed by automatic annotation (unreviewed entries).

Sub-pathway: CoA from (R)-pantothenate
Step 1 of 5: pantothenate kinase (EC 2.7.1.33). Genes: coaX (BSF38_04336, A0A1U7CV77)
  (R)-pantothenate + ATP = (R)-4'-phosphopantothenate + ADP + H(+) [RHEA:16373]
Step 4 of 5: pantetheine-phosphate adenylyltransferase (EC 2.7.7.3). Genes: coaD (BSF38_01443, A0A1U7CM18)
  (R)-4'-phosphopantetheine + ATP + H(+) = 3'-dephospho-CoA + diphosphate [RHEA:19801]
Step 5 of 5: dephospho-CoA kinase (EC 2.7.1.24). Genes: coaE (BSF38_01073, A0A1U7CL26)
  3'-dephospho-CoA + ATP = ADP + CoA + H(+) [RHEA:18245]
